# Cysteine and methionine metabolism - Spirosoma pollinicola
KEGG pathway spir00270
Organism: Spirosoma pollinicola (Prokaryotes > Bacteria > Bacteroidota > Spirosoma)
The steps and any description are KEGG's general ones. This genome's genes are matched to them by orthology.
Class: Metabolism > Amino acid metabolism

[Methionine degradation (module M00035, complete in this genome)]
Step 1: L-Methionine => S-Adenosyl-L-methionine. Orthophosphate + Diphosphate + S-Adenosyl-L-methionine <=> ATP + L-Methionine + H2O (R00177, EC 2.5.1.6). Catalysed by S-adenosylmethionine synthetase: CWM47_09260.
Step 2: S-Adenosyl-L-methionine => S-Adenosyl-L-homocysteine. S-Adenosyl-L-methionine + DNA cytosine <=> S-Adenosyl-L-homocysteine + 5-Methylcytosine in DNA (R04858, EC 2.1.1.37). Catalysed by DNA (cytosine-5)-methyltransferase 1: CWM47_10240, CWM47_37900.
Step 3: S-Adenosyl-L-homocysteine => L-Homocysteine. S-Adenosyl-L-homocysteine + H2O <=> Adenosine + L-Homocysteine (R00192, EC 3.13.2.1). Catalysed by adenosylhomocysteinase: CWM47_05350.
Step 4: L-Serine + L-Homocysteine => L-Cystathionine. L-Serine + L-Homocysteine <=> L-Cystathionine + H2O (R01290, EC 4.2.1.22). Catalysed by cystathionine beta-synthase: CWM47_15965.

[Cysteine biosynthesis, serine => cysteine (module M00021, complete in this genome)]
Step 1: L-Serine <=> O-Acetyl-L-serine. L-Serine + Acetyl-CoA <=> O-Acetyl-L-serine + CoA (R00586, EC 2.3.1.30). Catalysed by serine O-acetyltransferase: CWM47_03990.
Step 2: O-Acetyl-L-serine + Hydrogen sulfide => L-Cysteine. O-Acetyl-L-serine + Hydrogen sulfide <=> L-Cysteine + Acetate (R00897, EC 2.5.1.47). Catalysed by cysteine synthase: CWM47_26915, CWM47_35310.

[Methionine biosynthesis, aspartate => homoserine => methionine (module M00017, partly present)]
Step 1: L-Aspartate => 4-Phospho-L-aspartate. ATP + L-Aspartate <=> ADP + 4-Phospho-L-aspartate (R00480, EC 2.7.2.4). Catalysed by aspartate kinase: CWM47_10435, CWM47_10700; bifunctional aspartokinase / homoserine dehydrogenase 1: CWM47_04700.
Step 2: 4-Phospho-L-aspartate => L-Aspartate 4-semialdehyde. L-Aspartate 4-semialdehyde + Orthophosphate + NADP+ <=> 4-Phospho-L-aspartate + NADPH + H+ (R02291, EC 1.2.1.11). Catalysed by aspartate-semialdehyde dehydrogenase: CWM47_15095.
Step 3: L-Aspartate 4-semialdehyde <=> L-Homoserine. L-Homoserine + NAD+ <=> L-Aspartate 4-semialdehyde + NADH + H+ (R01773, EC 1.1.1.3). Catalysed by bifunctional aspartokinase / homoserine dehydrogenase 1: CWM47_04700. Alternatively: L-Homoserine + NADP+ <=> L-Aspartate 4-semialdehyde + NADPH + H+ (R01775, EC 1.1.1.3). Catalysed by bifunctional aspartokinase / homoserine dehydrogenase 1: CWM47_04700.
Step 4: L-Homoserine <=> O-Succinyl-L-homoserine. Succinyl-CoA + L-Homoserine <=> CoA + O-Succinyl-L-homoserine (R01777, EC 2.3.1.46). Catalysed by homoserine O-acetyltransferase/O-succinyltransferase: metX (CWM47_32960).
Step 5: O-Succinyl-L-homoserine => L-Cystathionine. O-Succinyl-L-homoserine + L-Cysteine <=> L-Cystathionine + Succinate (R03260, EC 2.5.1.48). Catalysed by cystathionine gamma-synthase: CWM47_04295, CWM47_18795.
Step 6: From the product of step 3: L-Homoserine => O-Phospho-L-homoserine. ATP + L-Homoserine <=> ADP + O-Phospho-L-homoserine (R01771, EC 2.7.1.39). Catalysed by homoserine kinase: CWM47_16765.
Step 7: O-Phospho-L-homoserine => L-Cystathionine. Reaction R13363. No gene is listed for this step.
Step 8: L-Cystathionine => L-Homocysteine. Reaction R01286. No gene is listed for this step.
Step 9: L-Homocysteine => L-Methionine. 5-Methyltetrahydrofolate + L-Homocysteine <=> Tetrahydrofolate + L-Methionine (R00946, EC 2.1.1.13). Catalysed by 5-methyltetrahydrofolate--homocysteine methyltransferase: CWM47_05880. Alternatively: 5-Methyltetrahydropteroyltri-L-glutamate + L-Homocysteine <=> Tetrahydropteroyltri-L-glutamate + L-Methionine (R04405, EC 2.1.1.14). Catalysed by 5-methyltetrahydropteroyltriglutamate--homocysteine methyltransferase: CWM47_15930.

[Further reactions]
* 5'-Methylthioadenosine => 5-Methylthio-D-ribose. 5'-Methylthioadenosine + H2O <=> Adenine + 5-Methylthio-D-ribose (R01401, EC 3.2.2.9). Catalysed by adenosylhomocysteine nucleosidase: CWM47_32935.
* 5-Methylthio-D-ribose => S-Methyl-5-thio-D-ribose 1-phosphate. ATP + 5-Methylthio-D-ribose <=> ADP + S-Methyl-5-thio-D-ribose 1-phosphate (R04143, EC 2.7.1.100). Catalysed by 5-methylthioribose kinase: CWM47_11120.
* 5'-Methylthioadenosine => S-Methyl-5-thio-D-ribose 1-phosphate. 5'-Methylthioadenosine + Orthophosphate <=> Adenine + S-Methyl-5-thio-D-ribose 1-phosphate (R01402, EC 2.4.2.28). Catalysed by purine-nucleoside/S-methyl-5'-thioadenosine phosphorylase / adenosine deaminase: CWM47_12230.
* S-Adenosyl-L-homocysteine => S-Ribosyl-L-homocysteine. S-Adenosyl-L-homocysteine + H2O <=> S-Ribosyl-L-homocysteine + Adenine (R00194, EC 3.2.2.9). Catalysed by adenosylhomocysteine nucleosidase: CWM47_32935.
* L-Cystathionine <=> L-Cysteine. L-Cystathionine + H2O <=> L-Cysteine + Ammonia + 2-Oxobutanoate (R01001, EC 4.4.1.1). Catalysed by cystathionine gamma-lyase: CWM47_10725.
* Methanethiol => L-Methionine. O-Acetyl-L-homoserine + Methanethiol <=> L-Methionine + Acetate (R00651, EC 2.5.1.49). Catalysed by O-acetylhomoserine (thiol)-lyase: CWM47_32965.
* L-Homoserine => O-Acetyl-L-homoserine. Acetyl-CoA + L-Homoserine <=> CoA + O-Acetyl-L-homoserine (R01776, EC 2.3.1.31). Catalysed by homoserine O-acetyltransferase/O-succinyltransferase: metX.
* O-Acetyl-L-homoserine => L-Homocysteine. O-Acetyl-L-homoserine + Hydrogen sulfide <=> L-Homocysteine + Acetate (R01287, EC 2.5.1.49). Catalysed by O-acetylhomoserine (thiol)-lyase: CWM47_32965.
* O-Acetyl-L-homoserine => L-Homocysteine. O-Acetyl-L-homoserine + Thiosulfate + Thioredoxin + H+ <=> L-Homocysteine + Sulfite + Thioredoxin disulfide + Acetate (R02026). Catalysed by cystathionine gamma-synthase: CWM47_04295, CWM47_18795; O-acetylhomoserine (thiol)-lyase: CWM47_32965.
* O-Acetyl-L-homoserine => L-Cystathionine. O-Acetyl-L-homoserine + L-Cysteine <=> L-Cystathionine + Acetate (R03217, EC 2.5.1.48). Catalysed by cystathionine gamma-synthase: CWM47_04295, CWM47_18795.
* O-Succinyl-L-homoserine => 2-Oxobutanoate. O-Succinyl-L-homoserine + H2O <=> 2-Oxobutanoate + Succinate + Ammonia (R00999, EC 2.5.1.48). Catalysed by cystathionine gamma-synthase: CWM47_04295, CWM47_18795.
* 2-Oxobutanoate <=> (S)-2-Aminobutanoate. (S)-2-Aminobutanoate + 2-Oxoglutarate <=> 2-Oxobutanoate + L-Glutamate (R10991, EC 2.6.1.42). Catalysed by branched-chain amino acid aminotransferase: CWM47_03720, CWM47_10430, CWM47_29835.
* O-Succinyl-L-homoserine => L-Homocysteine. O-Succinyl-L-homoserine + Hydrogen sulfide <=> L-Homocysteine + Succinate (R01288, EC 2.5.1.48, 2.5.1.-). Catalysed by cystathionine gamma-synthase: CWM47_04295, CWM47_18795; O-succinylhomoserine sulfhydrylase: CWM47_13935.
* L-Cysteine <=> Pyruvate. L-Cysteine + H2O <=> Hydrogen sulfide + Pyruvate + Ammonia (R00782, EC 4.4.1.1). Catalysed by cystathionine gamma-lyase: CWM47_10725.
* 3-Sulfino-L-alanine => 3-Sulfinylpyruvate. 3-Sulfino-L-alanine + 2-Oxoglutarate <=> 3-Sulfinylpyruvate + L-Glutamate (R02619, EC 2.6.1.1). Catalysed by aspartate aminotransferase: CWM47_05235.
* L-Cysteine <=> Mercaptopyruvate. L-Cysteine + 2-Oxoglutarate <=> Mercaptopyruvate + Glutamate (R00896, EC 2.6.1.1). Catalysed by aspartate aminotransferase: CWM47_05235.
* L-Cysteate <=> 3-Sulfopyruvate. L-Cysteate + 2-Oxoglutarate <=> 3-Sulfopyruvate + L-Glutamate (R02433, EC 2.6.1.1). Catalysed by aspartate aminotransferase: CWM47_05235.
* L-Cystine => Thiocysteine. L-Cystine + H2O <=> Pyruvate + Ammonia + Thiocysteine (R02408, EC 4.4.1.1). Catalysed by cystathionine gamma-lyase: CWM47_10725.
* L-Serine => Dehydroalanine. L-Serine <=> Dehydroalanine + H2O (R00590, EC 4.3.1.17). Catalysed by L-serine dehydratase: CWM47_00420.
* O-Phospho-L-serine <=> 3-Phosphonooxypyruvate. O-Phospho-L-serine + 2-Oxoglutarate <=> 3-Phosphonooxypyruvate + L-Glutamate (R04173, EC 2.6.1.52). Catalysed by phosphoserine aminotransferase: CWM47_07530, CWM47_29965.
* 3-Phosphonooxypyruvate <=> 3-Phospho-D-glycerate. 3-Phospho-D-glycerate + NAD+ <=> 3-Phosphonooxypyruvate + NADH + H+ (R01513, EC 1.1.1.95). Catalysed by D-3-phosphoglycerate dehydrogenase / 2-oxoglutarate reductase: CWM47_12530, CWM47_29960.
* O-Phospho-L-serine => L-Cysteine. O-Phospho-L-serine + Hydrogen sulfide <=> L-Cysteine + Orthophosphate (R07274, EC 2.5.1.47). Catalysed by cysteine synthase: CWM47_26915, CWM47_35310.
* O-Acetyl-L-serine => S-Sulfo-L-cysteine. O-Acetyl-L-serine + Thiosulfate <=> S-Sulfo-L-cysteine + Acetate (R03132, EC 2.5.1.144). Catalysed by S-sulfo-L-cysteine synthase (O-acetyl-L-serine-dependent): cysM (CWM47_16110).
* L-Methionine S-oxide => L-Methionine. L-Methionine + Thioredoxin disulfide + H2O <=> L-Methionine S-oxide + Thioredoxin (R02025, EC 1.8.4.14). Catalysed by L-methionine (R)-S-oxide reductase: CWM47_27600.
* (2R)-3-Sulfolactate <=> 3-Sulfopyruvate. (2R)-3-Sulfolactate + NAD+ <=> 3-Sulfopyruvate + NADH + H+ (R07136, EC 1.1.1.37). Catalysed by malate dehydrogenase: mdh (CWM47_04785).

[Other genes on the map]
* cysK (CWM47_03995): cysteine synthase

[Modules complete in this genome]
* Cysteine biosynthesis, serine => cysteine (M00021)
* Methionine degradation (M00035)
* Cysteine biosynthesis, homocysteine + serine => cysteine (M00338)
